Pyrimidine catabolism in Thermus scotoductus SA 01
Subsystem of AGORA2 Thermus scotoductus SA 01, a genome-scale metabolic model of Thermus scotoductus SA 01, version 2.01. It holds 9 reactions and 5 genes.

1. 5-Nucleotidase (dUMP) (NTD1), EC 3.1.3.5, 3.1.3.89
   dUMP + H2O → Deoxyuridine + phosphate  (cytosol)
   Genes: TSC_RS02510 or (TSC_RS00175 or TSC_RS08245)
   Rhea 29358; KEGG R02102; MetaNetX MNXR102028

2. 5-Nucleotidase (UMP) (NTD2), EC 3.1.3.5
   H2O + UMP → phosphate + Uridine  (cytosol)
   Genes: TSC_RS02510
   Rhea 29362; KEGG R00963; MetaNetX MNXR102032

3. Pyrimidine-Nucleoside Phosphorylase (Uracil) (PYNP2r), EC 2.4.2.2, 2.4.2.3
   phosphate + Uridine ⇌ alpha-D-Ribose 1-phosphate + uracil  (cytosol)
   Genes: TSC_RS01565
   Rhea 24391; KEGG R01876; MetaNetX MNXR103377

4. pyrimidine-nucleoside phosphorylase (cytosine) (PYNP1), EC 2.4.2.2
   cytosine + alpha-D-Ribose 1-phosphate → Cytidine + phosphate  (cytosol)
   Genes: TSC_RS01565

5. Cytidine Deaminase (CYTD), EC 3.5.4.5
   Cytidine + H2O + H+ → Ammonium + Uridine  (cytosol)
   Genes: TSC_RS04365
   Rhea 16072; KEGG R01878; MetaNetX MNXR97039

6. 5-Nucleotidase (dCMP) (NTD3), EC 3.1.3.5, 3.1.3.89
   dCMP + H2O → Deoxycytidine + phosphate  (cytosol)
   Genes: TSC_RS02510
   Rhea 29366; KEGG R01664; MetaNetX MNXR102033

7. Deoxycytidine Deaminase (DCYTD), EC 3.5.4.5
   Deoxycytidine + H2O + H+ → Deoxyuridine + Ammonium  (cytosol)
   Genes: TSC_RS04365
   Rhea 13436; KEGG R02485; MetaNetX MNXR97207

8. 5-Nucleotidase (CMP) (NTD4), EC 3.1.3.5, 3.1.3.91
   CMP + H2O → Cytidine + phosphate  (cytosol)
   Genes: TSC_RS02510
   Rhea 29370; KEGG R00511; MetaNetX MNXR102034

9. 5-Nucleotidase (dTMP) (NTD5), EC 3.1.3.35, 3.1.3.5, 3.1.3.89
   dTMP + H2O → phosphate + Thymidine  (cytosol)
   Genes: TSC_RS02510
   Rhea 11083; KEGG R01569; MetaNetX MNXR102035

Genes: TSC_RS04365, TSC_RS02510, TSC_RS00175, TSC_RS08245, TSC_RS01565